Organism: Frateuria aurantia DSM 6220, genome GCF_000242255.2 (Gammaproteobacteria); 9 of 11 orthologous groups of one pathway present.

- Gdh, Glucose 1-dehydrogenase (COG1063; EC 1.1.1.47): FRAAU_RS05780 (WP_041270404.1, 339 aa), FRAAU_RS08240 (WP_014403087.1, 338 aa)
- Gld, Glucose 1-dehydrogenase (COG2303; EC 1.1.5.9): FRAAU_RS00275 (WP_014401564.1, 594 aa), FRAAU_RS01060 (WP_014401716.1, 532 aa), FRAAU_RS03770 (WP_014402242.1, 550 aa), FRAAU_RS04655 (WP_014402417.1, 537 aa), FRAAU_RS09165 (WP_014403259.1, 528 aa), FRAAU_RS11295 (WP_014403655.1, 535 aa), FRAAU_RS15055 (WP_014404378.1, 543 aa)
- Gnl, Gluconolactonase (COG3386; EC 3.1.1.17): FRAAU_RS00335 (WP_014401575.1, 395 aa), FRAAU_RS08060 (WP_014403051.1, 385 aa), FRAAU_RS08435 (WP_014403121.1, 403 aa), FRAAU_RS12330 (WP_014403855.1, 403 aa), FRAAU_RS12740 (WP_014403922.1, 377 aa), FRAAU_RS15500 (WP_014404466.1, 410 aa), FRAAU_RS15515 (WP_014404469.1, 383 aa)
- GntK, Gluconate kinase (COG3265; EC 2.7.1.12): FRAAU_RS15280 (WP_014404422.1, 185 aa)
- GntF, Gluconate kinase (COG1070; EC 2.7.1.12): FRAAU_RS00100 (WP_014401539.1, 513 aa), FRAAU_RS01735 (WP_014401848.1, 500 aa)
- Gad, Gluconate dehydratase (COG4948; EC 4.2.1.39): FRAAU_RS08040 (WP_014403047.1, 448 aa), FRAAU_RS09395 (WP_041270507.1, 385 aa)
- CutA, Glyceraldehyde dehydrogenase large chain (COG1529; EC 1.2.99.8): FRAAU_RS01160 (WP_014401736.1, 751 aa), FRAAU_RS06075 (WP_014402681.1, 752 aa), FRAAU_RS09525 (WP_014403319.1, 768 aa)
- CutC, Glyceraldehyde dehydrogenase small chain (COG2080; EC 1.2.99.8): FRAAU_RS01165 (WP_014401737.1, 153 aa), FRAAU_RS06070 (WP_014402680.1, 207 aa), FRAAU_RS09520 (WP_014403318.1, 162 aa)
- GarK, Glycerate 2-kinase (COG1929; EC 2.7.1.165): FRAAU_RS12745 (WP_014403923.1, 382 aa)
Not found in this genome: CutB (COG1319), GckA (COG2379)

Pathway or system: Non-phosphorylated Entner-Doudoroff pathway.
